Corynebacterium-Pseudopelargi (paromita98/RECONSTRUCTION-OF-GENOME-SCALE-METABOLIC-MODEL): trehalose biosynthesis IV
Organism: Corynebacterium pseudopelargi
3 reactions.

1. Maltose alpha-D-glucosylmutase, EC 5.4.99.16
   Maltose ⇌ TRHL  (cytosol)

2. Maltose alpha-D-glucosylmutase, EC 5.4.99.16
   alpha-Maltose ⇌ TRHL  (cytosol)

3. Maltose alpha-D-glucosylmutase, EC 5.4.99.16
   beta-Maltose ⇌ TRHL  (cytosol)